One subsystem of EMBL GEMs Gulosibacter molinativorax DSM 13485, a genome-scale metabolic model of Gulosibacter molinativorax DSM 13485: 5 reactions and 2 genes.
The model file names no subsystems; reactions are grouped by the subsystem or pathway that their identifiers have in BiGG, VMH, KEGG or MetaCyc, so a group may be only a fragment of its pathway.

reaction | equation | compartment | EC | gene rule | PMID
Acetylornithine deacetylase | N2-Acetyl-L-ornithine + H2O → Acetate + L Ornithine | cytosol | 3.5.1.14, 3.5.1.16 | - | -
Ornithine transaminase | 2-Oxoglutarate + L Ornithine → L-Glutamate + L-Glutamate 5-semialdehyde | cytosol | 2.6.1.13 | WP_026936571.1 | -
Ornithine transacetylase | N2-Acetyl-L-ornithine + L-Glutamate ⇌ N-Acetyl-L-glutamate + L Ornithine | cytosol | 2.3.1.35 | - | -
L methionine S oxide reductase  trdrd | Reduced thioredoxin + L Methionine S oxide → H2O + L-Methionine + Oxidized thioredoxin | cytosol | 1.8.4.13, 1.8.4.14 | WP_026937147.1 | -
L methionine S oxide reductase  H2O2 | Hydrogen peroxide + L-Methionine → H2O + L Methionine S oxide | cytosol | - | WP_026937147.1 | -

Genes: WP_026937147.1, WP_026936571.1

Subsystem: Amino acids and related molecules